Organism: Anas zonorhyncha. Proteins placed by automatic annotation (unreviewed entries).

Member: succinate-semialdehyde dehydrogenase (NAD(+)) (EC 1.2.1.24); succinate-semialdehyde dehydrogenase [NAD(P)(+)] (EC 1.2.1.16). Genes: ENSAZOG00000000696.1 (A0A8B9U063)
  succinate semialdehyde + NAD(+) + H2O = succinate + NADH + 2 H(+) [RHEA:13217]

Pathway: 4-aminobutanoate degradation (amino-acid degradation) in Anas zonorhyncha.
